Organism: Alkalicaulis satelles. Proteins placed by automatic annotation (unreviewed entries).

Sub-pathway: protein N(6)-(lipoyl)lysine from octanoyl-[acyl-carrier-protein]
Step 1 of 2: lipoyl(octanoyl) transferase (EC 2.3.1.181). Genes: lipB (F1654_12605, A0A5M6ZC30)
  octanoyl-[ACP] + L-lysyl-[protein] = N(6)-octanoyl-L-lysyl-[protein] + holo-[ACP] + H(+) [RHEA:17665]
Step 2 of 2: lipoyl synthase (EC 2.8.1.8). Genes: lipA (F1654_02335, A0A5M6ZMD7)
  [[Fe-S] cluster scaffold protein carrying a second [4Fe-4S](2+) cluster] + N(6)-octanoyl-L-lysyl-[protein] + 2 oxidized [2Fe-2S]-[ferredoxin] + 2 S-adenosyl-L-methionine + 4 H(+) = [[Fe-S] cluster scaffold protein] + N(6)-[(R)-dihydrolipoyl]-L-lysyl-[protein] + 4 Fe(3+) + 2 hydrogen sulfide + 2 5'-deoxyadenosine + 2 L-methionine + 2 reduced [2Fe-2S]-[ferredoxin] [RHEA:16585]

Pathway: protein lipoylation via endogenous pathway (protein modification) in Alkalicaulis satelles.
